Organism: Anoxybacteroides tepidamans. Proteins placed by automatic annotation (unreviewed entries).

Other members. Genes: efp (HNQ34_002349, A0A7W8IRF9)

Pathway: polypeptide chain elongation (protein biosynthesis) in Anoxybacteroides tepidamans.
